Organism: Propionimicrobium PCR01-08-3, genome GCF_030286045.1 (Actinomycetota); 10 of 12 orthologous groups of one pathway present.

- ArgJ, Glutamate N-acetyltransferase (ornithine transacetylase) (COG1364; EC 2.3.1.1;EC 2.3.1.35): QQ658_RS08065 (WP_286024360.1, 383 aa)
  L-glutamate + acetyl-CoA = N-acetyl-L-glutamate + CoA + H(+); N(2)-acetyl-L-ornithine + L-glutamate = N-acetyl-L-glutamate + L-ornithine
- ArgB, N-acetylglutamate kinase (COG0548; EC 2.7.2.8): QQ658_RS08060 (WP_286024359.1, 304 aa)
  N-acetyl-L-glutamate + ATP = N-acetyl-L-glutamyl 5-phosphate + ADP
- ArgC, N-acetyl-gamma-glutamylphosphate reductase (COG0002; EC 1.2.1.38): QQ658_RS08070 (WP_286024361.1, 342 aa)
  N-acetyl-L-glutamate 5-semialdehyde + phosphate + NADP(+) = N-acetyl-L-glutamyl 5-phosphate + NADPH + H(+)
- ArgD, Acetylornithine aminotransferase (COG4992; EC 2.6.1.11;EC 2.6.1.17): QQ658_RS08055 (WP_286024358.1, 398 aa)
  N(2)-acetyl-L-ornithine + 2-oxoglutarate = N-acetyl-L-glutamate 5-semialdehyde + L-glutamate; N-succinyl-(2S,6S)-2,6-diaminopimelate + 2-oxoglutarate = (S)-2-succinylamino-6-oxoheptanedioate + L-glutamate
- ArgE, Acetylornithine deacetylase (COG0624; EC 3.5.1.16): QQ658_RS07125 (WP_286026954.1, 440 aa), QQ658_RS09740 (WP_286024662.1, 359 aa), QQ658_RS10405 (WP_286024782.1, 445 aa), QQ658_RS13640 (WP_286025384.1, 425 aa)
  N(2)-acetyl-L-ornithine + H2O = L-ornithine + acetate
- CarA, Carbamoylphosphate synthase small subunit (COG0505; EC 6.3.5.5): QQ658_RS06020 (WP_286026748.1, 378 aa)
  hydrogencarbonate + L-glutamine + 2 ATP + H2O = carbamoyl phosphate + L-glutamate + 2 ADP + phosphate + 2 H(+)
- CarB, Carbamoylphosphate synthase large subunit (COG0458; EC 6.3.5.5): QQ658_RS06025 (WP_286026749.1, 1105 aa)
  hydrogencarbonate + L-glutamine + 2 ATP + H2O = carbamoyl phosphate + L-glutamate + 2 ADP + phosphate + 2 H(+)
- ArgF, Ornithine carbamoyltransferase (COG0078; EC 2.1.3.3): QQ658_RS14495 (WP_286025547.1, 332 aa)
  carbamoyl phosphate + L-ornithine = L-citrulline + phosphate + H(+)
- ArgG, Argininosuccinate synthase (COG0137; EC 6.3.4.5): QQ658_RS14705 (WP_286027130.1, 475 aa)
  L-citrulline + L-aspartate + ATP = 2-(N(omega)-L-arginino)succinate + AMP + diphosphate + H(+)
- ArgH, Argininosuccinate lyase (COG0165; EC 4.3.2.1): QQ658_RS08045 (WP_286024356.1, 479 aa)
  2-(N(omega)-L-arginino)succinate = fumarate + L-arginine
Not found in this genome: ArgA (COG1246), ArgD (COG0160)

Pathway or system: Arginine biosynthesis.
